Pathway: Pinene, camphor and geraniol degradation - Pelagibacterium flavum
KEGG pathway pem00907
Organism: Pelagibacterium flavum (Prokaryotes > Bacteria > Alphaproteobacteria > Pelagibacterium)
Projected from a reference pathway through KEGG orthologs, so not all of it need apply to this organism.
Class: Metabolism > Metabolism of terpenoids and polyketides

[Reactions]
  (2E)-5-Methylhexa-2,4-dienoyl-CoA => 3-Hydroxy-5-methylhex-4-enoyl-CoA. (2E)-5-Methylhexa-2,4-dienoyl-CoA + H2O <=> 3-Hydroxy-5-methylhex-4-enoyl-CoA (R08093, EC 4.2.1.17). Catalysed by 3-hydroxyacyl-CoA dehydrogenase / enoyl-CoA hydratase / 3-hydroxybutyryl-CoA epimerase: OF122_04180.
  3-Hydroxy-5-methylhex-4-enoyl-CoA => 5-Methyl-3-oxo-4-hexenoyl-CoA. 3-Hydroxy-5-methylhex-4-enoyl-CoA + NAD+ <=> 5-Methyl-3-oxo-4-hexenoyl-CoA + NADH + H+ (R08094, EC 1.1.1.35). Catalysed by 3-hydroxyacyl-CoA dehydrogenase / enoyl-CoA hydratase / 3-hydroxybutyryl-CoA epimerase: OF122_04180.
  cis-2-Methyl-5-isopropylhexa-2,5-dienoyl-CoA => 3-Hydroxy-2,6-dimethyl-5-methylene-heptanoyl-CoA. cis-2-Methyl-5-isopropylhexa-2,5-dienoyl-CoA + H2O <=> 3-Hydroxy-2,6-dimethyl-5-methylene-heptanoyl-CoA (R06411, EC 4.2.1.17). Catalysed by 3-hydroxyacyl-CoA dehydrogenase / enoyl-CoA hydratase / 3-hydroxybutyryl-CoA epimerase: OF122_04180.
  trans-2-Methyl-5-isopropylhexa-2,5-dienoyl-CoA => 3-Hydroxy-2,6-dimethyl-5-methylene-heptanoyl-CoA. trans-2-Methyl-5-isopropylhexa-2,5-dienoyl-CoA + H2O <=> 3-Hydroxy-2,6-dimethyl-5-methylene-heptanoyl-CoA (R06412, EC 4.2.1.17). Catalysed by 3-hydroxyacyl-CoA dehydrogenase / enoyl-CoA hydratase / 3-hydroxybutyryl-CoA epimerase: OF122_04180.
